A KEGG organism pathway
Organism: Hippoglossus hippoglossus (Atlantic halibut) (Eukaryotes > Animals > Fishes > other Teleostei)
Derived from the reference map by orthology, which does not show that the pathway is active here.

Reactions
- 5'-Deoxy-5-fluorocytidine => Doxifluridine (JP19/INN). 5'-Deoxy-5-fluorocytidine + H2O <=> 5'-Deoxy-5-fluorouridine + Ammonia (R08221, EC 3.5.4.5). Catalysed by cytidine deaminase: zgc:103586 (117779404), cdab (117761447).
- Doxifluridine (JP19/INN) => Fluorouracil (JP19/USP/INN). 5'-Deoxy-5-fluorouridine + Orthophosphate <=> 5-FU + 5-Deoxyribose-1-phosphate (R08222, EC 2.4.2.4). Catalysed by thymidine phosphorylase: tymp (117757030).
- Fluorouracil (JP19/USP/INN) => 5,6-Dihydro-5-fluorouracil. 5-FU + NADPH + H+ <=> 5,6-Dihydro-5-fluorouracil + NADP+ (R08226, EC 1.3.1.2). Catalysed by dihydropyrimidine dehydrogenase (NADP+): dpydb (117777907).
- 5,6-Dihydro-5-fluorouracil => alpha-Fluoro-beta-ureidopropionic acid. 5,6-Dihydro-5-fluorouracil + H2O <=> alpha-Fluoro-beta-ureidopropionic acid (R08227, EC 3.5.2.2). Catalysed by dihydropyrimidinase: dpys (117777285).
- alpha-Fluoro-beta-ureidopropionic acid => alpha-Fluoro-beta-alanine. alpha-Fluoro-beta-ureidopropionic acid + H2O <=> alpha-Fluoro-beta-alanine + CO2 + Ammonia (R08228, EC 3.5.1.6). Catalysed by beta-ureidopropionase: upb1 (117767465).
- Fluorouracil (JP19/USP/INN) <=> 5-Fluorouridine. 5-FU + alpha-D-Ribose 1-phosphate <=> 5-Fluorouridine + Orthophosphate (R08229, EC 2.4.2.3). Catalysed by uridine phosphorylase: upp2 (117754717), upp1 (117777389).
- 5-Fluorouridine => 5-Fluorouridine monophosphate. 5-Fluorouridine + ATP <=> 5-Fluorouridine monophosphate + ADP (R08232, EC 2.7.1.48). Catalysed by uridine kinase: 117765947, 117759695, uckl1b (117764062), si:ch211-243j20.2 (117758290), uck1 (117771525), uckl1a (117764904), uck2b (117778163).
- 5-Fluorouridine monophosphate => 5-Fluorouridine diphosphate. ATP + 5-Fluorouridine monophosphate <=> ADP + 5-Fluorouridine diphosphate (R11891, EC 2.7.4.14). Catalysed by UMP-CMP kinase: cmpk1 (117778046).
- 5-Fluorouridine diphosphate => 5-Fluorodeoxyuridine diphosphate. 5-Fluorodeoxyuridine diphosphate + Thioredoxin disulfide + H2O <=> 5-Fluorouridine diphosphate + Thioredoxin (R11893, EC 1.17.4.1). Catalysed by ribonucleoside-diphosphate reductase subunit M1: 117772415, 117773971; ribonucleoside-diphosphate reductase subunit M2: rrm2b (117770343), 117758742, 117758743.
- 5-Fluorodeoxyuridine diphosphate => 5-Fluorodeoxyuridine triphosphate. ATP + 5-Fluorodeoxyuridine diphosphate <=> ADP + 5-Fluorodeoxyuridine triphosphate (R11895, EC 2.7.4.6). Catalysed by nucleoside-diphosphate kinase: 117766033, nme3 (117766772), nme4 (117766774), nme7 (117760497), 117752401, nme6 (117758499).
- 5-Fluorodeoxyuridine triphosphate => 5-Fluorodeoxyuridine monophosphate. 5-Fluorodeoxyuridine triphosphate + H2O <=> 5-Fluorodeoxyuridine monophosphate + Diphosphate (R11896, EC 3.6.1.23). Catalysed by dUTP diphosphatase: dut (117754575).
- 5-Fluorodeoxyuridine monophosphate => 5-Fluorodeoxyuridine diphosphate. ATP + 5-Fluorodeoxyuridine monophosphate <=> ADP + 5-Fluorodeoxyuridine diphosphate (R11892, EC 2.7.4.14). Catalysed by UMP-CMP kinase: cmpk1.
- 5-Fluorouridine diphosphate => 5-Fluorouridine triphosphate. ATP + 5-Fluorouridine diphosphate <=> ADP + 5-Fluorouridine triphosphate (R11894, EC 2.7.4.6). Catalysed by nucleoside-diphosphate kinase: 117766033, nme3, nme4, nme7, 117752401, nme6.
- Fluorouracil (JP19/USP/INN) <=> Floxuridine (USP/INN). 5-FU + 2-Deoxy-D-ribose 1-phosphate <=> 5-Fluorodeoxyuridine + Orthophosphate (R08230, EC 2.4.2.4). Catalysed by thymidine phosphorylase: tymp.
- Floxuridine (USP/INN) => 5-Fluorodeoxyuridine monophosphate. 5-Fluorodeoxyuridine + ATP <=> 5-Fluorodeoxyuridine monophosphate + ADP (R08233, EC 2.7.1.21). Catalysed by thymidine kinase: tk2 (117775914), tk1 (117777638).
- Fluorouracil (JP19/USP/INN) => 5-Fluorouridine monophosphate. 5-FU + 5-Phospho-alpha-D-ribose 1-diphosphate <=> 5-Fluorouridine monophosphate + Diphosphate (R08231, EC 2.4.2.10). Catalysed by uridine monophosphate synthetase: umps (117755025).
- Mercaptopurine (INN) => 6-Thiourate. 6-Mercaptopurine + 2 H2O + 2 Oxygen <=> 6-Thiourate + 2 Hydrogen peroxide (R08235, EC 1.17.3.2). Catalysed by xanthine dehydrogenase/oxidase: xdh (117772694).
- Mercaptopurine (INN) => 6-Methylmercaptopurine. 6-Mercaptopurine + S-Adenosyl-L-methionine <=> 6-Methylmercaptopurine + S-Adenosyl-L-homocysteine (R08236, EC 2.1.1.67). Catalysed by thiopurine S-methyltransferase: 117770093.
- 6-Methylmercaptopurine => 6-Methylthiopurine 5'-monophosphate ribonucleotide. 6-Methylmercaptopurine + 5-Phospho-alpha-D-ribose 1-diphosphate <=> 6-Methylthiopurine 5'-monophosphate ribonucleotide + Diphosphate (R08238, EC 2.4.2.8). Catalysed by hypoxanthine phosphoribosyltransferase: hprt1l (117762855), hprt1 (117769864).
- Mercaptopurine (INN) => 6-Thioinosine-5'-monophosphate. 6-Mercaptopurine + 5-Phospho-alpha-D-ribose 1-diphosphate <=> 6-Thioinosine-5'-monophosphate + Diphosphate (R08237, EC 2.4.2.8). Catalysed by hypoxanthine phosphoribosyltransferase: hprt1l, hprt1.
- 6-Thioinosine-5'-monophosphate => 6-Methylthiopurine 5'-monophosphate ribonucleotide. 6-Thioinosine-5'-monophosphate + S-Adenosyl-L-methionine <=> 6-Methylthiopurine 5'-monophosphate ribonucleotide + S-Adenosyl-L-homocysteine (R08239, EC 2.1.1.67). Catalysed by thiopurine S-methyltransferase: 117770093.
- 6-Thioinosine-5'-monophosphate => 6-Thioxanthine 5'-monophosphate. 6-Thioinosine-5'-monophosphate + NAD+ + H2O <=> 6-Thioxanthine 5'-monophosphate + NADH + H+ (R08240, EC 1.1.1.205). Catalysed by IMP dehydrogenase: impdh1a (117763389), impdh1b (117757457), impdh2 (117764288).
- 6-Thioxanthine 5'-monophosphate => 6-Thioguanosine monophosphate. 6-Thioxanthine 5'-monophosphate + ATP + L-Glutamine + H2O <=> 6-Thioguanosine monophosphate + AMP + Diphosphate + L-Glutamate (R08244, EC 6.3.5.2). Catalysed by GMP synthase (glutamine-hydrolysing): gmps (117772423).
- 6-Thioguanosine monophosphate => 6-Methylthioguanosine monophosphate. 6-Thioguanosine monophosphate + S-Adenosyl-L-methionine <=> 6-Methylthioguanosine monophosphate + S-Adenosyl-L-homocysteine (R08246, EC 2.1.1.67). Catalysed by thiopurine S-methyltransferase: 117770093.
- 6-Mercaptopurine ribonucleoside triphosphate => 6-Thioinosine-5'-monophosphate. 6-Mercaptopurine ribonucleoside triphosphate + H2O <=> 6-Thioinosine-5'-monophosphate + Diphosphate (R08243, EC 3.6.1.66). Catalysed by XTP/dITP diphosphohydrolase: itpa (117760239).
- Tioguanine (INN) => 6-Thioguanosine monophosphate. Thioguanine + 5-Phospho-alpha-D-ribose 1-diphosphate <=> 6-Thioguanosine monophosphate + Diphosphate (R08245, EC 2.4.2.8). Catalysed by hypoxanthine phosphoribosyltransferase: hprt1l, hprt1.
- Hepatotoxins => R-S-Glutathione. Hepatotoxins + Glutathione <=> R-S-Glutathione (R11905, EC 2.5.1.18). Catalysed by glutathione S-transferase: gstt2 (117766573), 117767637, 117775349, gstt1b (117775384), mgst3b (117756004), 117775996, 117775997, 117770379, 117770381, 117770581, 117757577, 117757578, mgst3a (117778052).
- SN-38 => SN38 glucuronide. SN-38 + UDP-glucuronate <=> SN38 glucuronide + UDP (R08259, EC 2.4.1.17). Catalysed by glucuronosyltransferase: 117753130, 117759398, 117759403, 117778959, ugt5g1 (117779069), 117773959, 117773960, 117773961, 117754418, 117767576, 117768097, 117768098, 117762579, 117771322, 117759229.
- SN38 glucuronide => SN-38. SN38 glucuronide + H2O <=> SN-38 + D-Glucuronate (R08260, EC 3.2.1.31). Catalysed by beta-glucuronidase: gusb (117774032).

Compounds on the reference map, across all species
NAD+; NADP+; R-S-Glutathione; 6-Mercaptopurine; 5-Fluorodeoxyuridine monophosphate; 6-Thioinosine-5'-monophosphate; Hydrazine; Fluoroacetate; Azathioprine; Isoniazid; Isonicotinic acid; Acetylhydrazine; N-Acetylisoniazid; Thioguanine; 5-FU; SN-38; SN38 glucuronide; 5-Fluorodeoxyuridine; Capecitabine; Tegafur; 5'-Deoxy-5-fluorouridine; Carmofur; APC; NPC; 6-Thiourate; 6-Methylmercaptopurine; 6-Methylthiopurine 5'-monophosphate ribonucleotide; 6-Mercaptopurine ribonucleoside 5'-diphosphate; 6-Mercaptopurine ribonucleoside triphosphate; 6-Thioxanthine 5'-monophosphate; 6-Thioguanosine monophosphate; 6-Methylthioguanosine monophosphate; 1-Methyl-4-nitroimidazole; N,N'-Diacetylhydrazine; Isonicotinylglycine; Isoniazid pyruvate; Isoniazid alpha-ketoglutaric acid; 5,6-Dihydro-5-fluorouracil; alpha-Fluoro-beta-ureidopropionic acid; alpha-Fluoro-beta-alanine; 5-Fluorouridine; 5-Fluorouridine monophosphate; 5'-Deoxy-5-fluorocytidine; Irinotecan; 5-Fluorouridine diphosphate; 5-Fluorouridine triphosphate; 5-Fluorodeoxyuridine diphosphate; 5-Fluorodeoxyuridine triphosphate; Isonicotinoyl radical; Hepatotoxins; Isonicotinoyl-NAD adduct; Isonicotinoyl-NADP adduct

The pathway described above: Drug metabolism - other enzymes - Hippoglossus hippoglossus (Atlantic halibut)
KEGG pathway hhip00983
Class: Metabolism > Xenobiotics biodegradation and metabolism
